# RNA processing > RNA 3'-end processing > mRNA polyadenylation > Cleavage and Polyadenylation Specificity Factor (CPSF) complex > nuclease component CPSF73-II

Organism: Utricularia gibba
Source: MapMan bin assignment (PLAZA 5.0)

Genes assigned to this bin (1):
- unitig_46.g18398

Identifier: 16.3.1.2.4
Parent bin: RNA processing > RNA 3'-end processing > mRNA polyadenylation > Cleavage and Polyadenylation Specificity Factor (CPSF) complex
